Organism: Corallococcus terminator. Proteins placed by automatic annotation (unreviewed entries).

Sub-pathway: L-leucine from 3-methyl-2-oxobutanoate
Step 4 of 4: branched-chain-amino-acid transaminase (EC 2.6.1.42). Genes: ilvE (D7V88_07310, A0A3A8J8Z4)
  L-leucine + 2-oxoglutarate = 4-methyl-2-oxopentanoate + L-glutamate [RHEA:18321]
  L-valine + 2-oxoglutarate = 3-methyl-2-oxobutanoate + L-glutamate [RHEA:24813]
  L-isoleucine + 2-oxoglutarate = (S)-3-methyl-2-oxopentanoate + L-glutamate [RHEA:24801]

Pathway: L-leucine biosynthesis (amino-acid biosynthesis) in Corallococcus terminator.
